Organism: Thermococcus peptonophilus. Proteins placed by automatic annotation (unreviewed entries).

Member: purine-nucleoside phosphorylase (EC 2.4.2.1). Genes: A0127_07785 (A0A142CWC2)
  a purine D-ribonucleoside + phosphate = a purine nucleobase + alpha-D-ribose 1-phosphate [RHEA:19805]

Pathway: purine nucleoside salvage (purine metabolism) in Thermococcus peptonophilus.
